Ornithine biosynthesis

Organism: Citrullus lanatus
Source: Plant Reactome R-CLA-1119539; GO: L-ornithine biosynthetic process (GO:0006592)

Inferred computationally, by protein orthology, from the curated rice pathway; names of forms and residue numbers follow that pathway's proteins.

Parent pathway: Amino acid biosynthesis

Steps in order:

Step 1: Conversion of NAcGlu to N-acetylglutamyl phosphate
Reaction: NAcGlu + ATP => N-acetylglutamyl-phosphate + ADP
Compartment: plastid stroma
Enzyme or catalyst: Cla022273, acetylglutamate kinase activity (EC 2.7.2.8)
Where:
  NAcGlu = N-acetyl-L-glutamic acid
  N-acetylglutamyl-phosphate = N-acetyl-L-gamma-glutamyl phosphate
Leads to: step 2

Step 2: Conversion of N-acetylglutamyl phosphate to N-acetyl-L-glutamate-5-semialdehyde
Reaction: N-acetylglutamyl-phosphate + NADPH => N-acetyl-L-glutamate 5-semialdehyde + NADP+ + Pi
Compartment: plastid stroma
Enzyme or catalyst: Cla010271, N-acetyl-gamma-glutamyl-phosphate reductase (NADP+) activity (EC 1.2.1.38)
Where:
  N-acetyl-L-glutamate 5-semialdehyde = 2-acetamido-5-oxopentanoic acid
Leads to: step 3

Step 3: Conversion of L-Glu to N-acetyl-L-ornithine
Reaction: L-Glu + N-acetyl-L-glutamate 5-semialdehyde => N-acetyl-L-ornithine + 2OG
Compartment: plastid stroma
Enzyme or catalyst: Cla015337, aspartate-semialdehyde dehydrogenase (NADP+) activity (EC 1.2.1.11)
Where:
  L-Glu = L-glutamate(1-)
  N-acetyl-L-ornithine = N(2)-acetyl-L-ornithine
  2OG = 2-oxoglutarate(2-)
Leads to: step 4
Leads on, in another pathway, to: Synthesis of L-Ornithine catalyzed by acetyltransferase (in Arginine biosynthesis)

Step 4: Synthesis of L-Ornithine catalyzed by deacetylase
Reaction: N-acetyl-L-ornithine + H2O => L-Orn + CH3COO-
Compartment: plastid stroma
Enzyme or catalyst: Homologues of Acetylornithine deacetylase, acetylornithine deacetylase activity (EC 3.5.1.16)
Where:
  L-Orn = L-ornithinium(1+)
  CH3COO- = acetic acid
  Homologues of Acetylornithine deacetylase = any of Cla016179, Cla016181, Cla016180
Leads on, in another pathway, to: ornithine carbamoyltransferase (in Proline biosynthesis V (from arginine)); Conversion of L-Ornithine to L-citrulline (in Arginine biosynthesis); ornithine carbamoyltransferase (L-ornithine to L-citrulline) (in Citrulline biosynthesis)

Members (6): Cla010271, Cla015337, Cla016179, Cla016180, Cla016181, Cla022273